Tyrosine, Tryptophan, and Phenylalanine Metabolism in Methylomonas denitrificans FJG1
Subsystem of EMBL GEMs Methylomonas denitrificans FJG1, a genome-scale metabolic model of Methylomonas denitrificans FJG1. It holds 22 reactions and 23 genes.
The model file names no subsystems; reactions are grouped by the subsystem or pathway that their identifiers have in BiGG, VMH, KEGG or MetaCyc, so a group may be only a fragment of its pathway.

1. 3-deoxy-D-arabino-heptulosonate 7-phosphate synthetase, EC 2.5.1.54
   D-Erythrose 4-phosphate + H2O + Phosphoenolpyruvate → 2-Dehydro-3-deoxy-D-arabino-heptonate 7-phosphate + Phosphate  (cytosol)
   Genes: WP_036275267.1

2. 3-dehydroquinate synthase, EC 4.2.3.4
   2-Dehydro-3-deoxy-D-arabino-heptonate 7-phosphate → 3-Dehydroquinate + Phosphate  (cytosol)
   Genes: WP_036274984.1

3. 3-dehydroquinate dehydratase, irreversible, EC 4.2.1.10
   3-Dehydroquinate → 3-Dehydroshikimate + H2O  (cytosol)
   Genes: WP_036273827.1

4. Shikimate dehydrogenase, EC 1.1.1.282
   3-Dehydroshikimate + H+ + NADPH ⇌ NADP+ + Shikimate  (cytosol)
   Genes: WP_036273943.1 or WP_036279869.1

5. Shikimate kinase, EC 2.7.1.71
   ATP + Shikimate → ADP + H+ + Shikimate 5-phosphate  (cytosol)
   Genes: WP_036274985.1

6. 3-phosphoshikimate 1-carboxyvinyltransferase, EC 2.5.1.19
   Phosphoenolpyruvate + Shikimate 5-phosphate ⇌ 5-O-(1-Carboxyvinyl)-3-phosphoshikimate + Phosphate  (cytosol)
   Genes: WP_036275462.1

7. Chorismate synthase, EC 4.2.3.5
   5-O-(1-Carboxyvinyl)-3-phosphoshikimate → Chorismate + Phosphate  (cytosol)
   Genes: WP_062329682.1

8. Anthranilate synthase, EC 4.1.3.27
   Chorismate + L-Glutamine → Anthranilate + L-Glutamate + H+ + Pyruvate  (cytosol)
   Genes: WP_036278854.1 and WP_036278855.1

9. Anthranilate phosphoribosyltransferase, EC 2.4.2.18
   Anthranilate + 5-Phospho-alpha-D-ribose 1-diphosphate → Diphosphate + N-(5-Phospho-D-ribosyl)anthranilate  (cytosol)
   Genes: WP_036275308.1 or WP_036278850.1

10. Phosphoribosylanthranilate isomerase (irreversible), EC 5.3.1.24
   N-(5-Phospho-D-ribosyl)anthranilate → 1-(2-Carboxyphenylamino)-1-deoxy-D-ribulose 5-phosphate  (cytosol)
   Genes: WP_036278726.1

11. Indole-3-glycerol-phosphate synthase, EC 4.1.1.48
   1-(2-Carboxyphenylamino)-1-deoxy-D-ribulose 5-phosphate + H+ → C'-(3-Indolyl)-glycerol 3-phosphate + CO2 + H2O  (cytosol)
   Genes: WP_036272635.1

12. Tryptophan synthase (indoleglycerol phosphate), EC 4.2.1.20
   C'-(3-Indolyl)-glycerol 3-phosphate + L-Serine → Glyceraldehyde 3-phosphate + H2O + L-Tryptophan  (cytosol)
   Genes: WP_036278724.1 and WP_062329552.1

13. Tryptophan synthase (indoleglycerol phosphate), EC 4.2.1.20
   C'-(3-Indolyl)-glycerol 3-phosphate → Glyceraldehyde 3-phosphate + Indole  (cytosol)
   Genes: WP_062329552.1

14. Tryptophan synthase (indole), EC 4.2.1.20
   Indole + L-Serine → H2O + L-Tryptophan  (cytosol)
   Genes: WP_036278724.1

15. Phenylalanine transaminase, EC 2.6.1.9
   2-Oxoglutarate + L-Phenylalanine ⇌ L-Glutamate + Phenylpyruvate  (cytosol)
   Genes: WP_036274271.1 or WP_062329591.1 or WP_062329673.1 or WP_082769348.1

16. Tyrosine transaminase, EC 2.6.1.1, 2.6.1.5, 2.6.1.57
   2-Oxoglutarate + L-Tyrosine ⇌ 3-(4-Hydroxyphenyl)pyruvate + L-Glutamate  (cytosol)
   Genes: WP_062329591.1 or WP_062329673.1 or WP_082769348.1

17. Indolepyruvate ferredoxin oxidoreductase (phenylpyvurate)
   CoA + Phenylpyruvate + Ferredoxin (oxidized form 4:2) ⇌ CO2 + H+ + Phenylacetyl-CoA + Ferredoxin (reduced form 4:2)  (cytosol)

18. Chorismate mutase, EC 5.4.99.5
   Chorismate → Prephenate  (cytosol)
   Genes: WP_036275464.1

19. Prephenate dehydrogenase, EC 1.3.1.12
   NAD+ + Prephenate → 3-(4-Hydroxyphenyl)pyruvate + CO2 + NADH  (cytosol)
   Genes: WP_036275462.1 or WP_036275463.1

20. Prephenate dehydratase, EC 4.2.1.91
   H+ + Prephenate → CO2 + H2O + Phenylpyruvate  (cytosol)
   Genes: WP_036275464.1

21. Quinate dehydrogenase, EC 1.1.1.282
   NAD+ + Quinate ⇌ 3-Dehydroquinate + 2 H+ + NADH  (cytosol)
   Genes: WP_036273943.1

22. Indole 3 pyruvate decarboxylase, EC 4.1.1.74
   H+ + Indolepyruvate ⇌ CO2 + Indole 3 acetaldehyde  (cytosol)
   Genes: WP_036274882.1